Organism: Ectopseudomonas toyotomiensis. Proteins placed by automatic annotation (unreviewed entries).

Member: pyrroloquinoline-quinone synthase (EC 1.3.3.11). Genes: pqqC (SAMN05216177_107295, A0A1I5VJK6)
  6-(2-amino-2-carboxyethyl)-7,8-dioxo-1,2,3,4,7,8-hexahydroquinoline-2,4-dicarboxylate + 3 O2 = pyrroloquinoline quinone + 2 H2O2 + 2 H2O + H(+) [RHEA:10692]
Member: PqqA peptide cyclase (EC 1.21.98.4). Genes: pqqE (SAMN05216177_107298, A0A1I5VJI5)
  [PQQ precursor protein] + S-adenosyl-L-methionine = E-Y cross-linked-[PQQ precursor protein] + 5'-deoxyadenosine + L-methionine + H(+) [RHEA:56836]
Other members. Genes: SAMN05216177_10626 (A0A1I5U616), pqqB (SAMN05216177_107294, A0A1I5VJA9), pqqD (SAMN05216177_107297, A0A1I5VJY7)

Pathway: pyrroloquinoline quinone biosynthesis (cofactor biosynthesis) in Ectopseudomonas toyotomiensis.
